D-alanine biosynthesis in Polynucleobacter campilacus

Class: Amino-acid biosynthesis. Proteins placed by automatic annotation (unreviewed entries).

Sub-pathway: D-alanine from L-alanine
Step 1 of 1: alanine racemase (EC 5.1.1.1). Genes: CBI31_09360 (A0A254Q0Q4)
  L-alanine = D-alanine [RHEA:20249]
